S-adenosyl-L-methionine biosynthesis in Acidihalobacter prosperus

Class: Amino-acid biosynthesis. Proteins placed by automatic annotation (unreviewed entries).

Sub-pathway: S-adenosyl-L-methionine from L-methionine
Step 1 of 1: methionine adenosyltransferase (EC 2.5.1.6). Genes: metK (Thpro_022372, A0A1A6C0M9)
  L-methionine + ATP + H2O = S-adenosyl-L-methionine + phosphate + diphosphate [RHEA:21080]
